L-tryptophan biosynthesis in Puccinia striiformis

Class: Amino-acid biosynthesis. Proteins placed by automatic annotation (unreviewed entries).

Sub-pathway: L-tryptophan from chorismate
Step 4 of 5: indole-3-glycerol-phosphate synthase (EC 4.1.1.48); phosphoribosylanthranilate isomerase (EC 5.3.1.24); anthranilate synthase (EC 4.1.3.27). Genes: PSTT_08021 (A0A2S4VE22)
  1-(2-carboxyphenylamino)-1-deoxy-D-ribulose 5-phosphate + H(+) = (1S,2R)-1-C-(indol-3-yl)glycerol 3-phosphate + CO2 + H2O [RHEA:23476]
  N-(5-phospho-beta-D-ribosyl)anthranilate = 1-(2-carboxyphenylamino)-1-deoxy-D-ribulose 5-phosphate [RHEA:21540]
  chorismate + L-glutamine = anthranilate + pyruvate + L-glutamate + H(+) [RHEA:21732]
Step 5 of 5: tryptophan synthase (EC 4.2.1.20). Genes: PSTT_15757 (A0A2S4UG46), PSHT_14364 (A0A2S4UKS2), PSTT_13991 (A0A2S4UP78), PSTT_13159 (A0A2S4UT27), PSHT_10956 (A0A2S4V6J5)
  (1S,2R)-1-C-(indol-3-yl)glycerol 3-phosphate + L-serine = D-glyceraldehyde 3-phosphate + L-tryptophan + H2O [RHEA:10532]
